Organism: Rhodovulum strictum. Proteins placed by automatic annotation (unreviewed entries).

Sub-pathway: S-adenosylmethioninamine from S-adenosyl-L-methionine
Step 1 of 1: adenosylmethionine decarboxylase (EC 4.1.1.50). Genes: speD (GH815_12710, A0A844BH82)
  S-adenosyl-L-methionine + H(+) = S-adenosyl 3-(methylsulfanyl)propylamine + CO2 [RHEA:15981]

Pathway: S-adenosylmethioninamine biosynthesis (amine and polyamine biosynthesis) in Rhodovulum strictum.
